A KEGG organism pathway
Organism: Haliaeetus leucocephalus (bald eagle) (Eukaryotes > Animals > Birds > Accipitriformes)
Projected from a reference pathway through KEGG orthologs, so not all of it need apply to this organism.
Only part of this genome's gene assignments is listed here.

Genes:
  PIKFYVE (104830537): 1-phosphatidylinositol-3-phosphate 5-kinase [K00921; EC 2.7.1.150]
  PPT1 (104837154): palmitoyl-protein thioesterase [K01074; EC 3.1.2.22]
  NAGPA (104830397): N-acetylglucosamine-1-phosphodiester alpha-N-acetylglucosaminidase [K01125; EC 3.1.4.45]
  GALNS (104839339): N-acetylgalactosamine-6-sulfatase [K01132; EC 3.1.6.4]
  ARSA (104833451): arylsulfatase A [K01134; EC 3.1.6.8]
  ARSB (104841313): arylsulfatase B [K01135; EC 3.1.6.12]
  IDS (104832642): iduronate 2-sulfatase [K01136; EC 3.1.6.13]
  GNS (104828209): N-acetylglucosamine-6-sulfatase [K01137; EC 3.1.6.14]
  DNASE2B (104841116): deoxyribonuclease II [K01158; EC 3.1.22.1]
  GLA (104832563): alpha-galactosidase [K01189; EC 3.2.1.22]
  MANBA (104843322): beta-mannosidase [K01192; EC 3.2.1.25]
  GUSB (104835548): beta-glucuronidase [K01195; EC 3.2.1.31]
  HYAL1 (104828115): hyaluronidase-1 [K01197; EC 3.2.1.35]
  HYAL2 (104828148): hyaluronidase-2 [K01197; EC 3.2.1.35]
  HYAL3 (104835047): hyaluronidase-3 [K01197; EC 3.2.1.35]
  SPAM1 (104840389): hyaluronidase PH-20 [K01197; EC 3.2.1.35]
  104840415: hyaluronidase-1-like [K01197; EC 3.2.1.35]
  104829647: glucosylceramidase-like [K01201; EC 3.2.1.45]
  GALC (104841961): galactosylceramidase [K01202; EC 3.2.1.46]
  NAGA (104834577): alpha-N-acetylgalactosaminidase [K01204; EC 3.2.1.49]
  NAGLU (104843041): alpha-N-acetylglucosaminidase [K01205; EC 3.2.1.50]
  FUCA2 (104836191): alpha-L-fucosidase [K01206; EC 3.2.1.51]
  FUCA1 (104837297): alpha-L-fucosidase [K01206; EC 3.2.1.51]
  IDUA (104832805): L-iduronidase [K01217; EC 3.2.1.76]
  CTSC (104838509): cathepsin C [K01275; EC 3.4.14.1]
  TPP1 (104837588): tripeptidyl-peptidase I [K01279; EC 3.4.14.9]
  104829068: mast cell protease 1A-like [K01319; EC 3.4.21.20]
  CTSB (104841448): cathepsin B isoform X1 [K01363; EC 3.4.22.1]
  104828520: cathepsin L [K01365; EC 3.4.22.15]
  CTSL (104832464): cathepsin L [K01365; EC 3.4.22.15]
  CTSH (104834643): cathepsin H [K01366; EC 3.4.22.16]
  LGMN (104841872): legumain [K01369; EC 3.4.22.34]
  CTSK (104830533): cathepsin K [K01371; EC 3.4.22.38]
  CTSD (104830837): cathepsin D [K01379; EC 3.4.23.5]
  104828230: cathepsin E [K01382; EC 3.4.23.34]
  CTSE (104839555): cathepsin E [K01382; EC 3.4.23.34]
  AGA (104833369): N4-(beta-N-acetylglucosaminyl)-L-asparaginase [K01444; EC 3.5.1.26]
  SGSH (104838770): N-sulfoglucosamine sulfohydrolase [K01565; EC 3.10.1.1]
  ATP6V1H (104841353): V-type H+-transporting ATPase subunit H [K02144]
  104831374: V-type H+-transporting ATPase subunit A [K02145; EC 7.1.2.2]
  ATP6V1A (104831727): V-type H+-transporting ATPase subunit A [K02145; EC 7.1.2.2]
  ATP6V0D2 (104832152): V-type H+-transporting ATPase subunit d [K02146]
  ATP6V0D1 (104841907): V-type H+-transporting ATPase subunit d [K02146]
  ATP6V1B2 (104828823): V-type H+-transporting ATPase subunit B [K02147]
  ATP6V1B1 (104840120): V-type H+-transporting ATPase subunit B [K02147]
  ATP6V1C2 (104831241): V-type H+-transporting ATPase subunit C [K02148]
  ATP6V1C1 (104837713): V-type H+-transporting ATPase subunit C [K02148]
  ATP6V1D (104835927): V-type H+-transporting ATPase subunit D [K02149]
  ATP6V1E1 (104830926): V-type H+-transporting ATPase subunit E [K02150]
  ATP6V1G3 (104829268): V-type H+-transporting ATPase subunit G [K02152]
  ATP6V1G1 (104834053): V-type H+-transporting ATPase subunit G [K02152]
  104830146: V-type H+-transporting ATPase subunit e [K02153]
  ATP6V0E1 (104839115): V-type H+-transporting ATPase subunit e [K02153]
  TCIRG1 (104829811): V-type H+-transporting ATPase subunit a [K02154]
  ATP6V0A4 (104830983): V-type H+-transporting ATPase subunit a [K02154]
  ATP6V0A2 (104840927): V-type H+-transporting ATPase subunit a [K02154]
  ATP6V0A1 (104842946): V-type H+-transporting ATPase subunit a [K02154]
  ATP6V0C (104830391): V-type H+-transporting ATPase 16kDa proteolipid subunit [K02155]
  ATP6V0B (104841077): V-type H+-transporting ATPase 21kDa proteolipid subunit [K03661]
  ATP6AP1 (104840395): V-type H+-transporting ATPase S1 subunit [K03662]
  LAMTOR3 (104827791): ragulator complex protein LAMTOR3 [K04370]
  CLTA (104830510): clathrin light chain A [K04644]
  CLTB (104838959): clathrin light chain B [K04645]
  CLTC (104835656): clathrin heavy chain [K04646]
  CLTCL1 (104840592): clathrin heavy chain [K04646]
  MCOLN1 (104832612): mucolipin 1 [K04992]
  MCOLN2 (104841121): mucolipin 2 [K04993]
  MCOLN3 (104841122): mucolipin 3 [K04994]
  CLCN7 (104838582): chloride channel 7 [K05016]
  TLR3 (104833394): toll-like receptor 3 [K05401]
  TLR7 (104840564): toll-like receptor 7 [K05404]
  ABCA2 (104829980): ATP-binding cassette, subfamily A (ABC1), member 2 [K05642]
  ABCA5 (104838704): ATP-binding cassette, subfamily A (ABC1), member 5 [K05648]
  ABCB9 (104840911): ATP-binding cassette, subfamily B (MDR/TAP), member 9 [K05656]
  PLA2G15 (104842704): lysophospholipase III [K06129; EC 3.1.1.5]
  CD63 (104830290): CD63 antigen [K06497]
  LAMP2 (104832671): lysosomal-associated membrane protein 1/2 [K06528]
  LAMP1 (104836883): lysosomal-associated membrane protein 1/2 [K06528]
  CD164 (104828154): CD164 antigen [K06546]
  LAMP3 (104835124): lysosomal-associated membrane protein 3 [K06562]
  IGF2R (104842283): insulin-like growth factor 2 receptor [K06564]
  MTOR (104837898): serine\/threonine-protein kinase mTOR [K07203; EC 2.7.11.1]
  RPTOR (104838680): regulatory associated protein of mTOR [K07204]
  RAB7A (104834572): Ras-related protein Rab-7A [K07897; EC 3.6.5.2]
  ARL8B (104833604): ADP-ribosylation factor-like protein 8 [K07955]
  104840388: ADP-ribosylation factor-like protein 8 [K07955]
  ARL8A (104842290): ADP-ribosylation factor-like protein 8 [K07955]
  SLC2A6 (104833865): MFS transporter, SP family, solute carrier family 2 (facilitated glucose transporter), member 6 [K08144]
  GNPTAB (104830993): UDP-N-acetylglucosamine-lysosomal-enzyme [K08239; EC 2.7.8.17]
  MLST8 (104833655): target of rapamycin complex subunit LST8 [K08266]
  BLOC1S4 (104838291): biogenesis of lysosome-related organelles complex 1 subunit 4 [K08366]
  STX17 (104838297): syntaxin 17 [K08491]
  SNAP29 (104840594): synaptosomal-associated protein 29 [K08509]
  104828922: vesicle-associated membrane protein 8 [K08512]
  VAMP7 (104832742): vesicle-associated membrane protein 7 [K08515]
  CTSZ (104833199): cathepsin X [K08568; EC 3.4.18.1]
  MITF (104833754): microphthalmia-associated transcription factor isoform X1 [K09455]
  GNPTG (104833679): N-acetylglucosamine-1-phosphate transferase, gamma subunit [K10087]
  M6PR (104836670): cation-dependent mannose-6-phosphate receptor [K10089]
  HGSNAT (104843358): heparan-alpha-glucosaminide N-acetyltransferase [K10532; EC 2.3.1.78]
  104830409: telomere length regulation protein [K11137]
  AP2A2 (104828700): AP-2 complex subunit alpha [K11824]
  AP2B1 (104835528): AP-2 complex subunit beta-1 [K11825]
  AP2M1 (104835143): AP-2 complex subunit mu-1 [K11826]
  AP2S1 (104831566): AP-2 complex subunit sigma-1 [K11827]
  SLC17A5 (104830680): MFS transporter, ACS family, solute carrier family 17 (sodium-dependent inorganic phosphate cotransporter), member 5 [K12301]
  ENTPD4 (104828844): ectonucleoside triphosphate diphosphohydrolase 4 [K12305; EC 3.6.1.6]
  MFSD8 (104829933): MFS transporter, DHA1 family, ceroid-lipofuscinosis neuronal protein 7 [K12307]
  GLB1 (104833769): beta-galactosidase [K12309; EC 3.2.1.23]
  CTBS (104841223): di-N-acetylchitobiase [K12310; EC 3.2.1.-]
  104833550: lysosomal alpha-glucosidase [K12316; EC 3.2.1.20]
  GAA (104838769): lysosomal alpha-glucosidase [K12316; EC 3.2.1.20]
  SLC11A1 (104833181): natural resistance-associated macrophage protein 1 [K12347]
  ASAH1 (104833399): acid ceramidase [K12348; EC 3.5.1.23]
  SMPD1 (104837583): sphingomyelin phosphodiesterase [K12350; EC 3.1.4.12]
  CLN6 (104834753): ceroid-lipofuscinosis neuronal protein 6 [K12359]
  CLN8 (104831269): ceroid-lipofuscinosis neuronal protein 8 [K12360]
  HEXA (104834356): hexosaminidase [K12373; EC 3.2.1.52]
  HEXB (104841269): hexosaminidase [K12373; EC 3.2.1.52]
  GM2A (104838913): ganglioside GM2 activator [K12383]
  SCARB2 (104836773): lysosome membrane protein 2 [K12384]
  NPC1 (104836018): Niemann-Pick C1 protein [K12385]
  CTNS (104835627): cystinosin [K12386]
  LAPTM4A (104831217): lysosomal-associated transmembrane protein [K12387]
  LAPTM5 (104837227): lysosomal-associated transmembrane protein [K12387]
  LAPTM4B (104837737): lysosomal-associated transmembrane protein [K12387]
  SORT1 (104842319): sortilin [K12388]
  CLN5 (104838552): ceroid-lipofuscinosis neuronal protein 5 [K12390]
  AP1G1 (104839307): AP-1 complex subunit gamma-1 [K12391]
  AP1B1 (104829208): AP-1 complex subunit beta-1 [K12392]
  AP1M1 (104828509): AP-1 complex subunit mu [K12393]
  AP1M2 (104834910): AP-1 complex subunit mu [K12393]
  AP1S2 (104840544): AP-1 complex subunit sigma 1/2 [K12394]
  AP3D1 (104831199): AP-3 complex subunit delta [K12396]
  AP3B2 (104834349): AP-3 complex subunit beta [K12397]
  AP3B1 (104841292): AP-3 complex subunit beta [K12397]
  AP3M2 (104828785): AP-3 complex subunit mu [K12398]
  AP3M1 (104831909): AP-3 complex subunit mu [K12398]
  AP3S1 (104828595): AP-3 complex subunit sigma [K12399]
  AP3S2 (104834647): AP-3 complex subunit sigma [K12399]
  AP4E1 (104834487): AP-4 complex subunit epsilon-1 [K12400]
  AP4B1 (104838752): AP-4 complex subunit beta-1 [K12401]
  AP4M1 (104834241): AP-4 complex subunit mu-1 [K12402]
  AP4S1 (104835962): AP-4 complex subunit sigma-1 [K12403]
  GGA2 (104833667): ADP-ribosylation factor-binding protein GGA [K12404]
  GGA3 (104839167): ADP-ribosylation factor-binding protein GGA [K12404]
  GGA1 (104842818): ADP-ribosylation factor-binding protein GGA [K12404]
  CTSA (104832944): cathepsin A (carboxypeptidase C) [K13289; EC 3.4.16.5]
  NPC2 (104841949): Niemann-Pick C2 protein [K13443]
  SUMF1 (104833626): formylglycine-generating enzyme [K13444; EC 1.8.3.7]
  TPCN2 (104829448): two pore calcium channel protein 2 [K14077]
  SLC36A4 (104838508): solute carrier family 36 (proton-coupled amino acid transporter) [K14209]
  SLC36A1 (104838914): solute carrier family 36 (proton-coupled amino acid transporter) [K14209]
  ACP5 (104833237): tartrate-resistant acid phosphatase type 5 [K14379; EC 3.1.3.2]
  ACP2 (104839697): lysosomal acid phosphatase [K14410; EC 3.1.3.2]
  SLC15A3 (104829853): solute carrier family 15 (peptide/histidine transporter), member 3/4 [K14638]
  SLC15A4 (104840647): solute carrier family 15 (peptide/histidine transporter), member 3/4 [K14638]
  SLC38A9 (104839951): solute carrier family 38 (sodium-coupled neutral amino acid transporter), member 9 [K14995]
  SLC29A3 (104839572): solute carrier family 29 (equilibrative nucleoside transporter), member 1/2/3 [K15014]
  SLC29A1 (104840314): solute carrier family 29 (equilibrative nucleoside transporter), member 1/2/3 [K15014]
  TFEB (104842393): transcription factor EB [K15590]
  RRAGB (104832732): Ras-related GTP-binding protein A/B [K16185]
  RRAGD (104830628): Ras-related GTP-binding protein C/D [K16186]
  RRAGC (104837072): Ras-related GTP-binding protein C/D [K16186]
  LAMTOR5 (104842330): ragulator complex protein LAMTOR5 [K16344]
  BLOC1S2 (104829334): biogenesis of lysosome-related organelles complex 1 subunit 2 [K16750]
  TPCN1 (104835989): two pore calcium channel protein 1 [K16896]
  VPS26A (104839630): vacuolar protein sorting-associated protein 26A/B [K18466]
  VPS26B (104840462): vacuolar protein sorting-associated protein 26A/B [K18466]
  104837047: vacuolar protein sorting-associated protein 29 [K18467]
  VPS29 (104840877): vacuolar protein sorting-associated protein 29 [K18467]
  VPS35 (104842601): vacuolar protein sorting-associated protein 35 [K18468]
  AP5S1 (104840127): AP-5 complex subunit sigma-1 [K19024]
  AP5Z1 (104833571): AP-5 complex subunit zeta-1 [K19025]
  SPG11 (104834638): spatacsin [K19026]
  ZFYVE26 (104835923): zinc finger FYVE domain-containing protein 26 [K19027]
  LITAF (104838616): lipopolysaccharide-induced tumor necrosis factor-alpha factor [K19363]
  VPS13A (104832441): vacuolar protein sorting-associated protein 13A/C [K19525]
  VPS13C (104834431): vacuolar protein sorting-associated protein 13A/C [K19525]
  SNAPIN (104830560): SNARE-associated protein Snapin [K20002]
  OSBPL2 (104833046): oxysterol-binding protein-related protein 1/2 [K20174]
  OSBPL1A (104836021): oxysterol-binding protein-related protein 1/2 [K20174]
  VPS11 (104836468): vacuolar protein sorting-associated protein 11 [K20179]
  VPS16 (104832335): vacuolar protein sorting-associated protein 16 [K20180]
  VPS18 (104839671): vacuolar protein sorting-associated protein 18 [K20181]
  VPS33A (104840882): vacuolar protein sorting-associated protein 33A [K20182]
  VPS39 (104839735): Vam6/Vps39-like protein vacuolar protein sorting-associated protein 39 [K20183]
  VPS41 (104840662): vacuolar protein sorting-associated protein 41 [K20184]
  BLOC1S1 (104830333): biogenesis of lysosome-related organelles complex 1 subunit 1 [K20185]
  BLOC1S5 (104835315): biogenesis of lysosome-related organelles complex 1 subunit 5 [K20187]
  BLOC1S6 (104834511): biogenesis of lysosome-related organelles complex 1 subunit 6 [K20188]
  DTNBP1 (104835283): dysbindin [K20189]
  LAMTOR1 (104837565): ragulator complex protein LAMTOR1 [K20397]
  LAMTOR2 (104829676): ragulator complex protein LAMTOR2 [K20398]
  LAMTOR4 (104834244): ragulator complex protein LAMTOR4 [K20399]
  104833025: DEP domain-containing mTOR-interacting protein [K20402]
  DEPTOR (104837686): DEP domain-containing mTOR-interacting protein [K20402]
  TTI1 (104832947): TELO2-interacting protein 1 [K20403]
  OSBP (104829846): oxysterol-binding protein 1 [K20456]
  OSBPL6 (104830786): oxysterol-binding protein-related protein 3/6/7 [K20463]
  OSBPL3 (104838061): oxysterol-binding protein-related protein 3/6/7 [K20463]
  OSBPL7 (104842992): oxysterol-binding protein-related protein 3/6/7 [K20463]
  OSBPL5 (104829552): oxysterol-binding protein-related protein 5 [K20464]
  KXD1 (104829144): KxDL motif-containing protein 1 [K20818]
  BORCS5 (104836621): BLOC-1 related complex subunit 5 [K20819]
  BORCS7 (104830097): BLOC-1 related complex subunit 7 [K20821]
  BORCS8 (104829126): BLOC-1 related complex subunit 8 [K20822]
  SLC11A2 (104832376): natural resistance-associated macrophage protein 2 [K21398]
  FIG4 (104828157): phosphatidylinositol 3,5-bisphosphate 5-phosphatase [K22913; EC 3.1.3.-]
  PLEKHM1 (104827961): pleckstrin homology domain-containing family M member 1 [K23282]
  OSTM1 (104835455): osteopetrosis-associated transmembrane protein 1 (chloride channel 7 beta subunit) [K23863]
  DMXL1 (104828591): rabconnectin-3a [K24155]
  DMXL2 (104834491): rabconnectin-3a [K24155]
  ROGDI (104832411): protein rogdi [K24628]
  WDR7 (104841399): rabconnectin-3b [K24738]
  TMEM175 (104832801): TMEM175 potassium channel family protein [K24915]
  NCOA7 (104828661): nuclear receptor coactivator 7 [K25442]
  GPR155 (104831108): lysosomal cholesterol signaling protein [K28455]

Name of this pathway: Lysosome - Haliaeetus leucocephalus (bald eagle)
KEGG pathway hle04142
Class: Cellular Processes > Transport and catabolism
